Sphingolipid metabolism - Cryptococcus bacillisporus
KEGG pathway cbas00600
Organism: Cryptococcus bacillisporus (Eukaryotes > Fungi > Basidiomycetes > Tremellomycetes)
Genes are placed on KEGG's reference pathway by orthology. The organism may not use every step.
Class: Metabolism > Lipid metabolism

## Ceramide biosynthesis (module M00094, complete in this genome)
1. Palmitoyl-CoA + L-Serine => 3-Dehydrosphinganine. Palmitoyl-CoA + L-Serine <=> 3-Dehydrosphinganine + CoA + CO2 (R01281, EC 2.3.1.50). Catalysed by serine palmitoyltransferase: I312_100974 (91981022), I312_101659 (91981707).
2. 3-Dehydrosphinganine => Sphinganine. Sphinganine + NADP+ <=> 3-Dehydrosphinganine + NADPH + H+ (R02978, EC 1.1.1.102). Catalysed by 3-dehydrosphinganine reductase: I312_104716 (91984761).
3. Sphinganine => Dihydroceramide. Acyl-CoA + Sphinganine <=> CoA + Dihydroceramide (R06517, EC 2.3.1.297). Catalysed by very-long-chain ceramide synthase: I312_102980 (91983026), I312_104620 (91984665), I312_104621 (91984666).
4. Dihydroceramide => N-Acylsphingosine. Dihydroceramide + 2 Ferrocytochrome b5 + Oxygen + 2 H+ <=> N-Acylsphingosine + 2 Ferricytochrome b5 + 2 H2O (R06519, EC 1.14.19.17). Catalysed by sphingolipid 4-desaturase/C4-monooxygenase: I312_101076 (91981124).

## Sphingosine degradation (module M00100, complete in this genome)
1. Sphingosine => Sphingosine 1-phosphate. Sphingosine + ATP <=> Sphingosine 1-phosphate + ADP (R01926, EC 2.7.1.91). Catalysed by sphingosine kinase: I312_100375 (91980423).
2. Sphingosine 1-phosphate => Ethanolamine phosphate. Sphingosine 1-phosphate <=> Ethanolamine phosphate + Hexadecenal (R06516, EC 4.1.2.27). Catalysed by sphinganine-1-phosphate aldolase: I312_105583 (91985628).

## Further reactions
- N-Acylsphingosine => Glucosylceramide. UDP-glucose + N-Acylsphingosine <=> UDP + Glucosylceramide (R01497, EC 2.4.1.80). Catalysed by ceramide glucosyltransferase: I312_105777 (91985822).
- Dihydroceramide => Sphinganine. Dihydroceramide + H2O <=> Fatty acid + Sphinganine (R06518, EC 3.5.1.23). Catalysed by dihydroceramidase: I312_100498 (91980546).
- Sphinganine => Sphinganine 1-phosphate. ATP + Sphinganine <=> ADP + Sphinganine 1-phosphate (R02976, EC 2.7.1.91). Catalysed by sphingosine kinase: I312_100375.
- Sphinganine 1-phosphate => Ethanolamine phosphate. Sphinganine 1-phosphate <=> Ethanolamine phosphate + Hexadecanal (R02464, EC 4.1.2.27). Catalysed by sphinganine-1-phosphate aldolase: I312_105583.
- Sphinganine 1-phosphate => Sphinganine. Sphinganine 1-phosphate + H2O <=> Sphinganine + Orthophosphate (R06520, EC 3.1.3.4, 3.1.3.-). Catalysed by dihydrosphingosine 1-phosphate phosphatase: I312_103963 (91984008).
- Sphinganine => Phytosphingosine. Sphinganine + 2 Ferrocytochrome b5 + Oxygen + 2 H+ <=> Phytosphingosine + 2 Ferricytochrome b5 + H2O (R06525, EC 1.14.18.5). Catalysed by sphinganine C4-monooxygenase: I312_101373 (91981421).
- Phytosphingosine => Phytoceramide. C26-CoA + Phytosphingosine <=> CoA + Phytoceramide (R06527, EC 2.3.1.297). Catalysed by very-long-chain ceramide synthase: I312_102980, I312_104620, I312_104621.
- Dihydroceramide => Phytoceramide. Dihydroceramide + 2 Ferrocytochrome b5 + Oxygen + 2 H+ <=> Phytoceramide + 2 Ferricytochrome b5 + H2O (R06526, EC 1.14.18.5). Catalysed by sphinganine C4-monooxygenase: I312_101373.
- Sphingomyelin => N-Acylsphingosine. Sphingomyelin + H2O <=> N-Acylsphingosine + Choline phosphate (R02541, EC 3.1.4.12). Catalysed by sphingomyelin phosphodiesterase: I312_106112 (91986156); sphingomyelin phosphodiesterase 2: I312_101125 (91981173).
- Gangliotriaosylceramide-II3 sulfate => Lactosylceramide sulfate. Gangliotriaosylceramide-II3 sulfate + H2O <=> Lactosylceramide sulfate + N-Acetyl-D-galactosamine (R12963, EC 3.2.1.52). Catalysed by hexosaminidase: I312_104037 (91984082).
- Globoside => alpha-D-Galactosyl-(1->4)-beta-D-galactosyl-(1->4)-beta-D-glucosyl-(1<->1)-ceramide. alpha-D-Galactosyl-(1->4)-beta-D-galactosyl-(1->4)-beta-D-glucosyl-(1<->1)-ceramide + N-Acetyl-D-galactosamine <=> Globoside + H2O (R04184, EC 3.2.1.52). Catalysed by hexosaminidase: I312_104037.
- N-Acetyl-D-galactosaminyl-(N-acetylneuraminyl)-D-galactosyl-D-glucosylceramide => GM3. N-Acetyl-D-galactosaminyl-(N-acetylneuraminyl)-D-galactosyl-D-glucosylceramide + H2O <=> GM3 + N-Acetyl-D-galactosamine (R04586, EC 3.2.1.52). Catalysed by hexosaminidase: I312_104037.
- GA2 => Lactosylceramide. GA2 + H2O <=> Lactosylceramide + N-Acetyl-D-galactosamine (R03492, EC 3.2.1.52). Catalysed by hexosaminidase: I312_104037.

## Modules complete in this genome
- Sphingosine degradation (M00100)
- Ceramide biosynthesis (M00094)
